A KEGG organism pathway
Organism: Ruminiclostridium cellulolyticum (Prokaryotes > Bacteria > Clostridia > Ruminiclostridium)
The steps and any description are KEGG's general ones. This genome's genes are matched to them by orthology.

Reactions:
* L-Tyrosine => L-Tyrosyl-tRNA(Tyr). ATP + L-Tyrosine + tRNA(Tyr) <=> AMP + Diphosphate + L-Tyrosyl-tRNA(Tyr) (R02918, EC 6.1.1.1). Catalysed by tyrosyl-tRNA synthetase: Ccel_2081.
* L-Alanine => L-Alanyl-tRNA. ATP + L-Alanine + tRNA(Ala) <=> AMP + Diphosphate + L-Alanyl-tRNA (R03038, EC 6.1.1.7). Catalysed by alanyl-tRNA synthetase: Ccel_2096.
* L-Arginine => L-Arginyl-tRNA(Arg). ATP + L-Arginine + tRNA(Arg) <=> AMP + Diphosphate + L-Arginyl-tRNA(Arg) (R03646, EC 6.1.1.19). Catalysed by arginyl-tRNA synthetase: Ccel_0285.
* L-Asparagine => L-Asparaginyl-tRNA(Asn). ATP + L-Asparagine + tRNA(Asn) <=> AMP + Diphosphate + L-Asparaginyl-tRNA(Asn) (R03648, EC 6.1.1.22). Catalysed by asparaginyl-tRNA synthetase: Ccel_2574.
* L-Asparaginyl-tRNA(Asn) => L-Aspartyl-tRNA(Asn). L-Asparaginyl-tRNA(Asn) + L-Glutamate + Orthophosphate + ADP <=> L-Aspartyl-tRNA(Asn) + L-Glutamine + ATP + H2O (R04212, EC 6.3.5.6). Catalysed by aspartyl-tRNA(Asn)/glutamyl-tRNA(Gln) amidotransferase subunit A: Ccel_2436; aspartyl-tRNA(Asn)/glutamyl-tRNA(Gln) amidotransferase subunit B: Ccel_2437; aspartyl-tRNA(Asn)/glutamyl-tRNA(Gln) amidotransferase subunit C: Ccel_2435.
* L-Cysteine => L-Cysteinyl-tRNA(Cys). ATP + L-Cysteine + tRNA(Cys) <=> AMP + Diphosphate + L-Cysteinyl-tRNA(Cys) (R03650, EC 6.1.1.16). Catalysed by cysteinyl-tRNA synthetase: Ccel_3324.
* Glutaminyl-tRNA => L-Glutamyl-tRNA(Gln). Glutaminyl-tRNA + L-Glutamate + Orthophosphate + ADP <=> L-Glutamyl-tRNA(Gln) + L-Glutamine + ATP + H2O (R03905, EC 6.3.5.7). Catalysed by aspartyl-tRNA(Asn)/glutamyl-tRNA(Gln) amidotransferase subunit A: Ccel_2436; aspartyl-tRNA(Asn)/glutamyl-tRNA(Gln) amidotransferase subunit B: Ccel_2437; aspartyl-tRNA(Asn)/glutamyl-tRNA(Gln) amidotransferase subunit C: Ccel_2435.
* Glycine => Glycyl-tRNA(Gly). ATP + Glycine + tRNA(Gly) <=> AMP + Diphosphate + Glycyl-tRNA(Gly) (R03654, EC 6.1.1.14). Catalysed by glycyl-tRNA synthetase: Ccel_1789.
* L-Histidine => L-Histidyl-tRNA(His). ATP + L-Histidine + tRNA(His) <=> AMP + Diphosphate + L-Histidyl-tRNA(His) (R03655, EC 6.1.1.21). Catalysed by histidyl-tRNA synthetase: Ccel_1947.
* L-Isoleucine => L-Isoleucyl-tRNA(Ile). ATP + L-Isoleucine + tRNA(Ile) <=> AMP + Diphosphate + L-Isoleucyl-tRNA(Ile) (R03656, EC 6.1.1.5). Catalysed by isoleucyl-tRNA synthetase: Ccel_1855.
* L-Leucine => L-Leucyl-tRNA. ATP + L-Leucine + tRNA(Leu) <=> AMP + Diphosphate + L-Leucyl-tRNA (R03657, EC 6.1.1.4). Catalysed by leucyl-tRNA synthetase: Ccel_3454.
* L-Lysine => L-Lysyl-tRNA. ATP + L-Lysine + tRNA(Lys) <=> AMP + Diphosphate + L-Lysyl-tRNA (R03658, EC 6.1.1.6). Catalysed by lysyl-tRNA synthetase, class II: Ccel_0396.
* L-Methionine => L-Methionyl-tRNA. ATP + L-Methionine + tRNA(Met) <=> AMP + Diphosphate + L-Methionyl-tRNA (R03659, EC 6.1.1.10). Catalysed by methionyl-tRNA synthetase: Ccel_1098, Ccel_0205.
* L-Methionyl-tRNA + 10-Formyltetrahydrofolate <=> Tetrahydrofolate + N-Formylmethionyl-tRNA (R03940, EC 2.1.2.9). Catalysed by methionyl-tRNA formyltransferase: Ccel_1529.
* L-Phenylalanine => L-Phenylalanyl-tRNA(Phe). ATP + L-Phenylalanine + tRNA(Phe) <=> AMP + Diphosphate + L-Phenylalanyl-tRNA(Phe) (R03660, EC 6.1.1.20). Catalysed by phenylalanyl-tRNA synthetase alpha chain: Ccel_1442; phenylalanyl-tRNA synthetase beta chain: Ccel_1443.
* L-Proline => L-Prolyl-tRNA(Pro). ATP + L-Proline + tRNA(Pro) <=> AMP + Diphosphate + L-Prolyl-tRNA(Pro) (R03661, EC 6.1.1.15). Catalysed by prolyl-tRNA synthetase: Ccel_0345.
* L-Serine => L-Seryl-tRNA(Ser). ATP + L-Serine + tRNA(Ser) <=> AMP + Diphosphate + L-Seryl-tRNA(Ser) (R03662, EC 6.1.1.11). Catalysed by seryl-tRNA synthetase: Ccel_3183.
* L-Threonine => L-Threonyl-tRNA(Thr). ATP + L-Threonine + tRNA(Thr) <=> AMP + Diphosphate + L-Threonyl-tRNA(Thr) (R03663, EC 6.1.1.3). Catalysed by threonyl-tRNA synthetase: Ccel_1372, Ccel_1373.
* L-Tryptophan => L-Tryptophanyl-tRNA(Trp). ATP + L-Tryptophan + tRNA(Trp) <=> AMP + Diphosphate + L-Tryptophanyl-tRNA(Trp) (R03664, EC 6.1.1.2). Catalysed by tryptophanyl-tRNA synthetase: Ccel_1411.
* L-Valine => L-Valyl-tRNA(Val). ATP + L-Valine + tRNA(Val) <=> AMP + Diphosphate + L-Valyl-tRNA(Val) (R03665, EC 6.1.1.9). Catalysed by valyl-tRNA synthetase: Ccel_1199.
* L-Aspartate => L-Aspartyl-tRNA(Asp). tRNA(Asp) + L-Aspartate + ATP <=> L-Aspartyl-tRNA(Asp) + Diphosphate + AMP (R05577, EC 6.1.1.12). Catalysed by aspartyl-tRNA synthetase: Ccel_1946.
* L-Glutamate => L-Glutamyl-tRNA(Glu). tRNA(Glu) + L-Glutamate + ATP <=> L-Glutamyl-tRNA(Glu) + Diphosphate + AMP (R05578, EC 6.1.1.17). Catalysed by glutamyl-tRNA synthetase: Ccel_2139.
* L-Serine => L-Seryl-tRNA(Sec). ATP + L-Serine + tRNA(Sec) <=> AMP + Diphosphate + L-Seryl-tRNA(Sec) (R08218, EC 6.1.1.11). Catalysed by seryl-tRNA synthetase: Ccel_3183.

Other genes on the map:
* Ccel_R0040: tRNA-Ala [K14218]
* Ccel_R0008: tRNA-Ala [K14218]
* Ccel_R0013: tRNA-Ala [K14218]
* Ccel_R0083: tRNA-Ala [K14218]
* Ccel_R0037: tRNA-Ala [K14218]
* Ccel_R0031: tRNA-Arg [K14219]
* Ccel_R0085: tRNA-Arg [K14219]
* Ccel_R0003: tRNA-Arg [K14219]
* Ccel_R0070: tRNA-Arg [K14219]
* Ccel_R0011: tRNA-Asn [K14220]
* Ccel_R0056: tRNA-Asn [K14220]
* Ccel_R0016: tRNA-Asn [K14220]
* Ccel_R0062: tRNA-Asp [K14221]
* Ccel_R0068: tRNA-Asp [K14221]
* Ccel_R0065: tRNA-Cys [K14222]
* Ccel_R0035: tRNA-Gln [K14223]
* Ccel_R0045: tRNA-Gln [K14223]
* Ccel_R0053: tRNA-Glu [K14224]
* Ccel_R0063: tRNA-Glu [K14224]
* Ccel_R0072: tRNA-Glu [K14224]
* Ccel_R0077: tRNA-Gly [K14225]
* Ccel_R0054: tRNA-Gly [K14225]
* Ccel_R0030: tRNA-Gly [K14225]
* Ccel_R0055: tRNA-Gly [K14225]
* Ccel_R0066: tRNA-Gly [K14225]
* Ccel_R0033: tRNA-His [K14226]
* Ccel_R0019: tRNA-Ile [K14227]
* Ccel_R0025: tRNA-Ile [K14227]
* Ccel_R0075: tRNA-Leu [K14228]
* Ccel_R0032: tRNA-Leu [K14228]
* Ccel_R0051: tRNA-Leu [K14228]
* Ccel_R0050: tRNA-Leu [K14228]
* Ccel_R0041: tRNA-Leu [K14228]
* Ccel_R0023: tRNA-Lys [K14229]
* Ccel_R0047: tRNA-Lys [K14229]
* Ccel_R0048: tRNA-Lys [K14229]
* Ccel_R0034: tRNA-Lys [K14229]
* Ccel_R0064: tRNA-Lys [K14229]
* Ccel_R0073: tRNA-Met [K14230]
* Ccel_R0017: tRNA-Met [K14230]
* Ccel_R0042: tRNA-Met [K14230]
* Ccel_R0074: tRNA-Met [K14230]
* Ccel_R0043: tRNA-Phe [K14231]
* Ccel_R0067: tRNA-Phe [K14231]
* Ccel_R0080: tRNA-Pro [K14232]
* Ccel_R0049: tRNA-Pro [K14232]
* Ccel_R0029: tRNA-Pro [K14232]
* Ccel_R0001: tRNA-Ser [K14233]
* Ccel_R0005: tRNA-Ser [K14233]
* Ccel_R0002: tRNA-Ser [K14233]
* Ccel_R0004: tRNA-Ser [K14233]
* Ccel_R0078: tRNA-Thr [K14234]
* Ccel_R0061: tRNA-Thr [K14234]
* Ccel_R0046: tRNA-Thr [K14234]
* Ccel_R0076: tRNA-Thr [K14234]
* Ccel_R0022: tRNA-Trp [K14235]
* Ccel_R0044: tRNA-Tyr [K14236]
* Ccel_R0060: tRNA-Tyr [K14236]
* Ccel_R0069: tRNA-Val [K14237]
* Ccel_R0079: tRNA-Val [K14237]
* Ccel_R0071: tRNA-Val [K14237]
* Ccel_R0052: tRNA-Val [K14237]

Name of this pathway: Aminoacyl-tRNA biosynthesis - Ruminiclostridium cellulolyticum
KEGG pathway cce00970
Class: Genetic Information Processing > Translation
